Selenocysteinyl-tRNA(Sec) biosynthesis in Candidatus Kinetoplastidibacterium blastocrithidiae TCC012E

Class: Aminoacyl-tRNA biosynthesis. Proteins placed by automatic annotation (unreviewed entries).

Sub-pathway: L-seryl-tRNA(Sec) from L-serine and tRNA(Sec)
Step 1 of 1: serine--tRNA ligase (EC 6.1.1.11). Genes: serS (BCUE_0793, M1LBW5)
  tRNA(Sec) + L-serine + ATP = L-seryl-tRNA(Sec) + AMP + diphosphate + H(+) [RHEA:42580]
  tRNA(Ser) + L-serine + ATP = L-seryl-tRNA(Ser) + AMP + diphosphate + H(+) [RHEA:12292]
